Organism: Chenopodium quinoa
Source: MapMan bin assignment (MapMan store resource 546)

Ketopantoate hydroxymethyltransferase (2):
aur62004413-ra, aur62022619-ra

Pantoate:beta-alanine ligase (2):
aur62031834-ra, aur62008875-ra

MapMan bin: Coenzyme metabolism > coenzyme A biosynthesis > pantothenate biosynthesis
Identifier: 7.4.1
Parent bin: Coenzyme metabolism > coenzyme A biosynthesis
Child terms with annotated genes: Coenzyme metabolism > coenzyme A biosynthesis > pantothenate biosynthesis > ketopantoate hydroxymethyltransferase (PanB) (2); Coenzyme metabolism > coenzyme A biosynthesis > pantothenate biosynthesis > pantoate:beta-alanine ligase (PanC) (2)
